L-alanine degradation via transaminase pathway in Candolleomyces aberdarensis

Class: Amino-acid degradation. Proteins placed by automatic annotation (unreviewed entries).

Other members. Genes: EST38_g7161 (A0A4Q2DGA5)
